Organism: Homo sapiens
Evidence: text mining, prediction, high-throughput screens or automatic expansion of pathway diagrams; not curated as such by hand

Text-mined or predicted regulation:
- TP53 (Cellular tumor antigen p53) regulates transcription of [this gene product] [ARACNe-GTEx, PAZAR, DoRothEA confidence D; PMID 21394211]
- Transcription factors without a cited paper, each regulates transcription of [this gene product]: ADNP, ZBTB11 [ReMap, DoRothEA confidence D]; CEBPA, FOS, FOXA1, GATA3, HNF4A, STAT1, TFAP2C [PAZAR, DoRothEA confidence D]; ETS1 [JASPAR, PAZAR, DoRothEA confidence C]; GABPA, TAF1 [ENCODE-proximal]

Target: MED18
Identifier: Q9BUE0
Protein name: Mediator of RNA polymerase II transcription subunit 18